MAPK signaling pathway - Vidua macroura (Pin-tailed whydah)
KEGG pathway vmc04010
Organism: Vidua macroura (Pin-tailed whydah) (Eukaryotes > Animals > Birds > Passeriformes)
Derived from the reference map by orthology, which does not show that the pathway is active here.
Only part of this genome's gene assignments is listed here.
Class: Environmental Information Processing > Signal transduction

The mitogen-activated protein kinase (MAPK) cascade is a highly conserved module that is involved in various cellular functions, including cell proliferation, differentiation and migration. Mammals express at least four distinctly regulated groups of MAPKs, extracellular signal-related kinases (ERK)-1/2, Jun amino-terminal kinases (JNK1/2/3), p38 proteins (p38alpha/beta/gamma/delta) and ERK5, that are activated by specific MAPKKs: MEK1/2 for ERK1/2, MKK3/6 for the p38, MKK4/7 (JNKK1/2) for the JNKs, and MEK5 for ERK5. Each MAPKK, however, can be activated by more than one MAPKKK, increasing the complexity and diversity of MAPK signalling. Presumably each MAPKKK confers responsiveness to distinct stimuli. For example, activation of ERK1/2 by growth factors depends on the MAPKKK c-Raf, but other MAPKKKs may activate ERK1/2 in response to pro-inflammatory stimuli.

[Interactions and regulation (reference wiring, genes placed by orthology)]
* 3',5'-Cyclic AMP activates RAPGEF2 and PRKACB.
* RAPGEF2 activates KRAS group (KRAS, NRAS, RRAS2, MRAS).
* KRAS group activates BRAF and RAF1.
* RAF1 phosphorylates MAP2K1 and MAP2K2.
* MAP2K2 phosphorylates MAPK1.
* MAPK1 phosphorylates PLA2G4F/128808613 [PLA2G4]/128808995 [PLA2G4], MKNK1/MKNK2, RPS6KA3 group (RPS6KA3, RPS6KA2, RPS6KA6, RPS6KA1), ELK4 and MYC.
* RPS6KA3 group phosphorylates ATF4.
* MKNK1/MKNK2 phosphorylates ATF4.
* MAP2K1 phosphorylates MAPK1.
* BRAF phosphorylates MAP2K1 and MAP2K2.
* PRKACB phosphorylates RAP1B.
* RAP1B activates BRAF.
* Diacylglycerol activates PRKCA/PRKCB and PRKACB.
* PRKCA/PRKCB phosphorylates KRAS group and RAF1.
* CACNA1A group (CACNA1A, CACNA1B, CACNA1C, CACNA1D, CACNA1E, CACNA1G, CACNA1H, CACNA1S, CACNA2D1, CACNA2D3, CACNG1, CACNG3, CACNG5) is linked to RASGRF1/RASGRF2 and RASGRP1/RASGRP3 via Calcium cation.
* RASGRP1/RASGRP3 activates KRAS group.
* RASGRF1/RASGRF2 activates KRAS group.
* EGF group (EGF, AREG, FGF1, FGF9, FGF5, FGF6, FGF3, FGF4, FGF8, FGF7, FGF16, FGF18, FGF10, FGF23, NGF, NTF3, INS, IGF1, IGF2, PDGFA, PDGFD, PDGFC, CSF1, KITLG, VEGFA, PGF, VEGFD, VEGFC, HGF, ANGPT1, ANGPT2, ANGPT4, EFNA2, EFNA3, EFNA1, EFNA5, ARTN) activates EGFR group (EGFR, ERBB2, ERBB3, ERBB4, FGFR1, FGFR2, FGFR3, FGFR4, NGFR, NTRK1, NTRK2, INSR, IGF1R, PDGFRA, PDGFRB, CSF1R, KIT, FLT3, FLT1, FLT4, KDR, MET, TEK, EPHA2, RET, 128814223 [FLT1]).
* GNG12 activates RASA2.
* RASA2 inhibits KRAS group.
* SOS1/SOS2 binds GRB2.
* SOS1/SOS2 activates KRAS group.
* GRB2 binds EGFR group.
* NF1 inhibits KRAS group.
* RASA1 inhibits KRAS group.
* PTPN5/DUSP3 inhibits MAPK1 by dephosphorylation.
* DUSP1 group (DUSP1, DUSP4, DUSP16, DUSP8, DUSP5, DUSP7, DUSP6) inhibits MAPK1 by dephosphorylation.
* HSPA8 inhibits MAPK10/MAPK8/MAPK9.
* MAPK10/MAPK8/MAPK9 binds CRKL/CRK.
* MAPK10/MAPK8/MAPK9 phosphorylates JUN/FOS and JUND.
* MAPK10/MAPK8/MAPK9 inhibits NFATC1 and NFATC3 by phosphorylation.
* PPP3CA group (PPP3CA, PPP3CB, PPP3CC, PPP3R1) dephosphorylates NFATC1 and NFATC3.
* ELK4 induces expression of FOS.
* RAC1/CDC42 activates PAK2.
* PAK2 phosphorylates MAP3K2/MAP3K3/128815543 [MAP3K3].
* PPM1A inhibits MAP2K3, MAP2K6 and MAP2K4 by dephosphorylation.
* MAP2K4 binds CRKL/CRK and ARRB1.
* MAP2K4 phosphorylates MAPK10/MAPK8/MAPK9.
* MAP2K6 phosphorylates MAPK12 group (MAPK12, MAPK11, MAPK14, MAPK13).
* MAPK12 group phosphorylates ELK4, MEF2C, MAPKAPK5 and MAPKAPK2/MAPKAPK3.
* MAPKAPK2/MAPKAPK3 phosphorylates ATF4.
* MAP2K3 phosphorylates MAPK12 group.
* MAPK8IP1 binds MAPK10/MAPK8/MAPK9.
* DUSP4 group (DUSP4, DUSP16, DUSP8, DUSP5, DUSP7) inhibits MAPK10/MAPK8/MAPK9 and MAPK12 group by dephosphorylation.
* MECOM inhibits MAPK10/MAPK8/MAPK9.
* 128820105 [IL1B] activates IL1R1/IL1RAP.
* IL1R1/IL1RAP activates MYD88.
* MYD88 activates IRAK4.
* IRAK4 indirectly activates TRAF6.
* TRAF6 binds TAB1.
* TAB1 activates MAP3K7.
* MAP3K7 phosphorylates MAP3K14, CHUK/IKBKB, MAP2K3, MAP2K6 and NLK.
* CHUK/IKBKB acts indirectly on NFKB1/NFKB2/128820950 [RELA].
* MAP3K14 acts indirectly on NFKB1/NFKB2/128820950 [RELA].
* MAP3K14 phosphorylates CHUK/IKBKB.
* FASLG activates FAS.
* TGFB2/TGFB3 activates TGFBR2/TGFBR1/128810301 [TGFBR2].
* TNFRSF1A is linked to TRADD (relation type not given).
* TRADD activates TRAF2.
* TRADD indirectly activates CASP3.
* CASP3 activates STK4 and PAK2.
* TRAF2 activates MAP3K5 and TAB1.
* MAP3K5 phosphorylates MAP2K3 and MAP2K6.
* AKT3/AKT1 inhibits MAP3K5 and MAP2K4 by phosphorylation.
* PTPN5/DUSP3 inhibits MAPK10/MAPK8/MAPK9 and MAPK12 group by dephosphorylation.
* GADD45A/GADD45B/GADD45G activates MAP3K4.
* MAP3K4 activates MAP2K3 and MAP2K6 by phosphorylation.
* TAB2 binds TRAF6.
* TAB2 activates MAP3K7.
* TAOK3/TAOK1 activates MAP2K3 and MAP2K6 by phosphorylation.
* PPM1B inhibits MAP3K7 by dephosphorylation.

[Genes]
* CASP3 (128806655): caspase 3 [K02187; EC 3.4.22.56]
* NFKB1 (128805927): nuclear factor NF-kappa-B p105 subunit [K02580]
* NGF (128818556): nerve growth factor, beta [K02582]
* NGFR (128819544): tumor necrosis factor receptor superfamily member 16 [K02583]
* PRKCA (128816758): classical protein kinase C alpha type [K02677; EC 2.7.11.13]
* SOS1 (128804874): son of sevenless [K03099]
* SOS2 (128808460): son of sevenless [K03099]
* TNFRSF1A (128803313): tumor necrosis factor receptor superfamily member 1A [K03158]
* TRADD (128812952): tumor necrosis factor receptor type 1-associated DEATH domain protein [K03171]
* TRAF2 (128817863): TNF receptor-associated factor 2 [K03173; EC 2.3.2.27]
* TRAF6 (128808984): TNF receptor-associated factor 6 [K03175; EC 2.3.2.27]
* NTRK1 (128820342): neurotrophic tyrosine kinase receptor type 1 [K03176; EC 2.7.10.1]
* HSPA8 (128818045): heat shock 70kDa protein 1/6/8 [K03283]
* CACNA1A (128822913): voltage-dependent calcium channel P/Q type alpha-1A [K04344]
* PRKACB (128811337): protein kinase A [K04345; EC 2.7.11.11]
* GNG12 (128811150): guanine nucleotide-binding protein G(I)/G(S)/G(O) subunit gamma-12 [K04347]
* PPP3CA (128806434): serine/threonine-protein phosphatase 2B catalytic subunit [K04348; EC 3.1.3.16]
* PPP3CB (128811051): serine/threonine-protein phosphatase 2B catalytic subunit [K04348; EC 3.1.3.16]
* PPP3CC (128820141): serine/threonine-protein phosphatase 2B catalytic subunit [K04348; EC 3.1.3.16]
* RASGRF1 (128813133): Ras-specific guanine nucleotide-releasing factor 1 [K04349]
* RASGRP1 (128809323): RAS guanyl-releasing protein 1 [K04350]
* RASA1 (128822557): Ras GTPase-activating protein 1 [K04352]
* NTF3 (128808121): neurotrophin 3 [K04356]
* EGF (128806894): epidermal growth factor [K04357]
* FGF9 (128804262): fibroblast growth factor [K04358]
* FGF5 (128806258): fibroblast growth factor [K04358]
* FGF6 (128807027): fibroblast growth factor [K04358]
* FGF3 (128809188): fibroblast growth factor [K04358]
* FGF4 (128809279): fibroblast growth factor [K04358]
* FGF8 (128810817): fibroblast growth factor [K04358]
* FGF7 (128813572): fibroblast growth factor [K04358]
* FGF16 (128814264): fibroblast growth factor [K04358]
* FGF18 (128815092): fibroblast growth factor [K04358]
* FGF10 (128822537): fibroblast growth factor [K04358]
* PDGFA (128815462): platelet-derived growth factor subunit A [K04359]
* NTRK2 (128822677): neurotrophic tyrosine kinase receptor type 2 [K04360; EC 2.7.10.1]
* EGFR (128812050): epidermal growth factor receptor [K04361; EC 2.7.10.1]
* FGFR1 (128820213): fibroblast growth factor receptor 1 [K04362; EC 2.7.10.1]
* PDGFRA (128806159): platelet-derived growth factor receptor alpha [K04363; EC 2.7.10.1]
* GRB2 (128816739): growth factor receptor-bound protein 2 [K04364]
* BRAF (128807858): B-Raf proto-oncogene serine/threonine-protein kinase [K04365; EC 2.7.11.1]
* RAF1 (128813901): RAF proto-oncogene serine/threonine-protein kinase [K04366; EC 2.7.11.1]
* MAP2K1 (128813326): mitogen-activated protein kinase kinase 1 [K04368; EC 2.7.12.2]
* MAP2K2 (128819344): mitogen-activated protein kinase kinase 2 [K04369; EC 2.7.12.2]
* MAPK1 (128816202): mitogen-activated protein kinase 1/3 [K04371; EC 2.7.11.24]
* MKNK1 (128811716): MAP kinase interacting serine/threonine kinase [K04372; EC 2.7.11.1]
* MKNK2 (128819499): MAP kinase interacting serine/threonine kinase [K04372; EC 2.7.11.1]
* RPS6KA3 (128803224): ribosomal protein S6 kinase alpha-1/2/3/6 [K04373; EC 2.7.11.1]
* RPS6KA2 (128805029): ribosomal protein S6 kinase alpha-1/2/3/6 [K04373; EC 2.7.11.1]
* RPS6KA6 (128814315): ribosomal protein S6 kinase alpha-1/2/3/6 [K04373; EC 2.7.11.1]
* RPS6KA1 (128818920): ribosomal protein S6 kinase alpha-1/2/3/6 [K04373; EC 2.7.11.1]
* ATF4 (128807827): cyclic AMP-dependent transcription factor ATF-4 [K04374]
* ELK4 (128818548): ETS domain-containing protein Elk-4 [K04376]
* MYC (128818381): Myc proto-oncogene protein [K04377]
* FOS (128808879): proto-oncogene protein c-fos [K04379]
* IL1R1 (128803678): interleukin 1 receptor type I [K04386]
* 128810301: TGF-beta receptor type-2 [K04388; EC 2.7.11.30]
* TGFBR2 (128817220): TGF-beta receptor type-2 [K04388; EC 2.7.11.30]
* FASLG (128811321): tumor necrosis factor ligand superfamily member 6 [K04389]
* FAS (128810570): tumor necrosis factor receptor superfamily member 6 [K04390]
* RAC1 (128815248): Ras-related C3 botulinum toxin substrate 1 [K04392]
* CDC42 (128818395): cell division control protein 42 [K04393]
* GADD45A (128811149): growth arrest and DNA-damage-inducible protein [K04402]
* GADD45B (128819390): growth arrest and DNA-damage-inducible protein [K04402]
* GADD45G (128821839): growth arrest and DNA-damage-inducible protein [K04402]
* TAB1 (128807151): TAK1-binding protein 1 [K04403]
* TAB2 (128805364): TAK1-binding protein 2 [K04404]
* MAP4K3 (128805812): mitogen-activated protein kinase kinase kinase kinase 3 [K04406; EC 2.7.11.1]
* NRK (128814288): mitogen-activated protein kinase kinase kinase kinase 4 [K04407; EC 2.7.11.1]
* MAP4K4 (128822678): mitogen-activated protein kinase kinase kinase kinase 4 [K04407; EC 2.7.11.1]
* PAK2 (128812482): p21-activated kinase 2 [K04410; EC 2.7.11.1]
* STK4 (128815919): serine/threonine kinase 4 [K04411]
* MAP3K9 (128808831): mitogen-activated protein kinase kinase kinase 9 [K04417; EC 2.7.11.25]
* MAP3K2 (128809902): mitogen-activated protein kinase kinase kinase 2 [K04420; EC 2.7.11.25]
* 128815543: mitogen-activated protein kinase kinase kinase 3 [K04421; EC 2.7.11.25]
* MAP3K3 (128819743): mitogen-activated protein kinase kinase kinase 3 [K04421; EC 2.7.11.25]
* MAP3K20 (128809670): sterile alpha motif and leucine zipper containing kinase AZK [K04424; EC 2.7.11.25]
* MAP3K5 (128804619): mitogen-activated protein kinase kinase kinase 5 [K04426; EC 2.7.11.25]
* MAP3K7 (128804804): mitogen-activated protein kinase kinase kinase 7 [K04427; EC 2.7.11.25]
* MAP3K4 (128805675): mitogen-activated protein kinase kinase kinase 4 [K04428; EC 2.7.11.25]
* TAOK3 (128816573): thousand and one amino acid protein kinase [K04429; EC 2.7.11.1]
* TAOK1 (128817349): thousand and one amino acid protein kinase [K04429; EC 2.7.11.1]
* MAP2K4 (128816928): mitogen-activated protein kinase kinase 4 [K04430; EC 2.7.12.2]
* MAP2K3 (128815297): mitogen-activated protein kinase kinase 3 [K04432; EC 2.7.12.2]
* MAP2K6 (128816763): mitogen-activated protein kinase kinase 6 [K04433; EC 2.7.12.2]
* MAPK8IP1 (128808380): mitogen-activated protein kinase 8 interacting protein 1 [K04434]
* CRKL (128816233): C-crk adapter molecule crk [K04438]
* CRK (128817170): C-crk adapter molecule crk [K04438]
* ARRB1 (128802993): beta-arrestin [K04439]
* MAPK10 (128806485): mitogen-activated protein kinase 8/9/10 (c-Jun N-terminal kinase) [K04440; EC 2.7.11.24]
* MAPK8 (128810566): mitogen-activated protein kinase 8/9/10 (c-Jun N-terminal kinase) [K04440; EC 2.7.11.24]
* MAPK9 (128814666): mitogen-activated protein kinase 8/9/10 (c-Jun N-terminal kinase) [K04440; EC 2.7.11.24]
* MAPK12 (128807097): p38 MAP kinase [K04441; EC 2.7.11.24]
* MAPK11 (128807098): p38 MAP kinase [K04441; EC 2.7.11.24]
* MAPK14 (128818712): p38 MAP kinase [K04441; EC 2.7.11.24]
* MAPK13 (128818763): p38 MAP kinase [K04441; EC 2.7.11.24]
* MAPKAPK5 (128816213): mitogen-activated protein kinase-activated protein kinase 5 [K04442; EC 2.7.11.1]
* MAPKAPK2 (128818679): mitogen-activated protein kinase-activated protein kinase 2 [K04443; EC 2.7.11.1]
* MAPKAPK3 (128813933): mitogen-activated protein kinase-activated protein kinase 3 [K04444; EC 2.7.11.1]
* NFATC1 (128809362): nuclear factor of activated T-cells, cytoplasmic 1 [K04446]
* JUN (128811247): transcription factor AP-1 [K04448]
* JUND (128819338): transcription factor jun-D [K04449]
* MEF2C (128822242): MADS-box transcription enhancer factor 2C [K04454]
* AKT3 (128804634): RAC serine/threonine-protein kinase [K04456; EC 2.7.11.1]
* AKT1 (128808871): RAC serine/threonine-protein kinase [K04456; EC 2.7.11.1]
* PPM1A (128808434): protein phosphatase 1A [K04457; EC 3.1.3.16]
* DUSP4 (128806952): dual specificity protein phosphatase [K04459; EC 3.1.3.16, 3.1.3.48]
* DUSP16 (128807146): dual specificity protein phosphatase [K04459; EC 3.1.3.16, 3.1.3.48]
* DUSP8 (128808392): dual specificity protein phosphatase [K04459; EC 3.1.3.16, 3.1.3.48]
* DUSP5 (128810596): dual specificity protein phosphatase [K04459; EC 3.1.3.16, 3.1.3.48]
* DUSP7 (128814055): dual specificity protein phosphatase [K04459; EC 3.1.3.16, 3.1.3.48]
* PPM1B (128804974): protein phosphatase 1B [K04461; EC 3.1.3.16]
* MECOM (128812357): [histone H3]-lysine9 N-methyltransferase (ecotropic virus integration site 1 protein) [K04462; EC 2.1.1.367]
* MAP3K14 (128819942): mitogen-activated protein kinase kinase kinase 14 [K04466; EC 2.7.11.25]
* CHUK (128810722): inhibitor of nuclear factor kappa-B kinase subunit alpha [K04467; EC 2.7.11.10]
* NLK (128817109): nemo like kinase [K04468; EC 2.7.11.24]
* NFKB2 (128810494): nuclear factor of kappa light polypeptide gene enhancer in B-cells 2 [K04469]
* 128820105: interleukin 1 beta [K04519]
* INS (128809330): insulin [K04526]
* INSR (128819242): insulin receptor [K04527; EC 2.7.10.1]
* TGFBR1 (128806521): TGF-beta receptor type-1 [K04674; EC 2.7.11.30]
* IL1RAP (128812263): interleukin 1 receptor accessory protein [K04723]
* MYD88 (128816264): myeloid differentiation primary response protein MyD88 [K04729]
* IRAK4 (128807159): interleukin-1 receptor-associated kinase 4 [K04733; EC 2.7.11.1]
* 128820950: transcription factor p65 [K04735]
* CACNA1B (128817563): voltage-dependent calcium channel N type alpha-1B [K04849]
* CACNA1C (128807771): voltage-dependent calcium channel L type alpha-1C [K04850]
* CACNA1D (128813825): voltage-dependent calcium channel L type alpha-1D [K04851]
* CACNA1E (128811248): voltage-dependent calcium channel R type alpha-1E [K04852]
* CACNA1G (128816644): voltage-dependent calcium channel T type alpha-1G [K04854]
* CACNA1H (128815423): voltage-dependent calcium channel T type alpha-1H [K04855]
* CACNA1S (128818703): voltage-dependent calcium channel L type alpha-1S [K04857]
* CACNA2D1 (128807507): voltage-dependent calcium channel alpha-2/delta-1 [K04858]
* CACNA2D3 (128814145): voltage-dependent calcium channel alpha-2/delta-3 [K04860]
* CACNG1 (128816839): voltage-dependent calcium channel gamma-1 [K04866]
* CACNG3 (128815620): voltage-dependent calcium channel gamma-3 [K04868]
* CACNG5 (128816802): voltage-dependent calcium channel gamma-5 [K04870]
* ERBB2 (128819810): receptor tyrosine-protein kinase erbB-2 [K05083; EC 2.7.10.1]
* ERBB3 (128822846): receptor tyrosine-protein kinase erbB-3 [K05084; EC 2.7.10.1]
* ERBB4 (128809857): receptor tyrosine-protein kinase erbB-4 [K05085; EC 2.7.10.1]
* IGF1R (128813262): insulin-like growth factor 1 receptor [K05087; EC 2.7.10.1]
* PDGFRB (128814949): platelet-derived growth factor receptor beta [K05089; EC 2.7.10.1]
* CSF1R (128814719): macrophage colony-stimulating factor 1 receptor [K05090; EC 2.7.10.1]
* KIT (128806776): proto-oncogene tyrosine-protein kinase Kit [K05091; EC 2.7.10.1]
* FLT3 (128803162): fms-related tyrosine kinase 3 [K05092; EC 2.7.10.1]
* FGFR2 (128810603): fibroblast growth factor receptor 2 [K05093; EC 2.7.10.1]
* FGFR3 (128806335): fibroblast growth factor receptor 3 [K05094; EC 2.7.10.1]
* FGFR4 (128815038): fibroblast growth factor receptor 4 [K05095; EC 2.7.10.1]
* FLT1 (128804304): FMS-like tyrosine kinase 1 [K05096; EC 2.7.10.1]
* 128814223: FMS-like tyrosine kinase 1 [K05096; EC 2.7.10.1]
* FLT4 (128814750): FMS-like tyrosine kinase 4 [K05097; EC 2.7.10.1]
* KDR (128806698): kinase insert domain protein receptor [K05098; EC 2.7.10.1]
* MET (128807143): proto-oncogene tyrosine-protein kinase Met [K05099; EC 2.7.10.1]
* EPHA2 (128818299): Eph receptor A2 [K05103; EC 2.7.10.1]
* TEK (128822041): endothelial-specific receptor tyrosine kinase [K05121; EC 2.7.10.1]
* RET (128810867): proto-oncogene tyrosine-protein kinase Ret [K05126; EC 2.7.10.1]
* VEGFA (128804860): vascular endothelial growth factor A [K05448]
* VEGFD (128803474): vascular endothelial growth factor C/D [K05449]
* VEGFC (128806220): vascular endothelial growth factor C/D [K05449]
* PDGFD (128803836): platelet derived growth factor C/D [K05450]
* PDGFC (128806236): platelet derived growth factor C/D [K05450]
* CSF1 (128818798): macrophage colony-stimulating factor 1 [K05453]
* IGF1 (128807366): insulin-like growth factor 1 [K05459]
* HGF (128807758): hepatocyte growth factor [K05460]
* KITLG (128807497): KIT ligand [K05461]
* EFNA2 (128819380): ephrin-A [K05462]
* EFNA3 (128820423): ephrin-A [K05462]
* EFNA1 (128820430): ephrin-A [K05462]
* EFNA5 (128822248): ephrin-A [K05462]
* ANGPT1 (128809266): angiopoietin 1 [K05465]
* ANGPT2 (128804833): angiopoietin 2 [K05466]
* ANGPT4 (128816041): angiopoietin 4 [K05467]
* PPP3R1 (128805468): serine/threonine-protein phosphatase 2B regulatory subunit [K06268]
* IKBKB (128820083): inhibitor of nuclear factor kappa-B kinase subunit beta [K07209; EC 2.7.11.10]
* KRAS (128807384): GTPase KRas [K07827]
* NRAS (128818685): GTPase NRas [K07828]
* RRAS2 (128809299): Ras-related protein R-Ras2 [K07830]
* MRAS (128810096): Ras-related protein M-Ras [K07831]
* RAP1B (128807264): Ras-related protein Rap-1B [K07836]
* RAPGEF2 (128806414): Rap guanine nucleotide exchange factor 2 [K08018]
* NF1 (128817445): neurofibromin 1 [K08052]
* RASA2 (128812272): Ras GTPase-activating protein 2 [K08053]
* AREG (128806908): amphiregulin [K09782]
* RASGRF2 (128822012): Ras-specific guanine nucleotide-releasing factor 2 [K12326]
* RASGRP3 (128804929): RAS guanyl-releasing protein 3 [K12362]
* TGFB2 (128805567): transforming growth factor beta-2 [K13376]
* TGFB3 (128808289): transforming growth factor beta-3 [K13377]
* IGF2 (128809450): insulin-like growth factor 2 [K13769]
* 128808613: cytosolic phospholipase A2 epsilon-like [K16342; EC 3.1.1.4]
* PLA2G4F (128808733): LOW QUALITY PROTEIN: cytosolic phospholipase A2 zeta [K16342; EC 3.1.1.4]
* 128808995: cytosolic phospholipase A2 epsilon-like [K16342; EC 3.1.1.4]
* PGF (128809418): placenta growth factor [K16859]
* NFATC3 (128812715): nuclear factor of activated T-cells, cytoplasmic 3 [K17333]
* DUSP3 (128819785): dual specificity protein phosphatase 3 [K17614; EC 3.1.3.16, 3.1.3.48]
* PTPN5 (128809189): tyrosine-protein phosphatase non-receptor type 5 [K18018; EC 3.1.3.48]
* FGF1 (128814804): fibroblast growth factor 1 [K18496]
* PRKCB (128815528): classical protein kinase C beta type [K19662; EC 2.7.11.13]
* DUSP1 (128815021): dual specificity protein phosphatase 1 [K21278; EC 3.1.3.16, 3.1.3.48]
* DUSP6 (128807382): dual specificity protein phosphatase 6 [K21946; EC 3.1.3.16, 3.1.3.48]
* FGF23 (128807026): fibroblast growth factor 23 [K22428]
* ARTN (128811430): artemin [K25415]
